Psychrobacter_glaciei_S31_bc26_testmultiplegenomes (TheMEMOLab/SalmonMicrobialGenomeAtlas_SMGA): Purine metabolism
Organism: Psychrobacter glaciei
57 reactions and 44 genes.
The model file names no subsystems; reactions are grouped by the subsystem or pathway that their identifiers have in BiGG, VMH, KEGG or MetaCyc, so a group may be only a fragment of its pathway.

- ATP + H2O => 2 H+ + Diphosphate + AMP in the cytosol. ATP diphosphohydrolase diphosphate forming (EC 3.6.1.8), encoded by Psychrobacter_glaciei_S31_bc26__testmultiplegenomes.RAST.CDS.2570.
- ATP => H+ + Diphosphate + CAMP in the cytosol. ATP diphosphate lyase cyclizing 3 5 cyclic AMP forming (EC 4.6.1.1), encoded by Psychrobacter_glaciei_S31_bc26__testmultiplegenomes.RAST.CDS.556.
- H2O + CAMP <=> H+ + AMP in the cytosol. adenosine 3 5 phosphate 5 nucleotidohydrolase (EC 3.1.4.17, 3.1.4.53), encoded by Psychrobacter_glaciei_S31_bc26__testmultiplegenomes.RAST.CDS.22 or Psychrobacter_glaciei_S31_bc26__testmultiplegenomes.RAST.CDS.21.
- H2O + P1,P4-Bis(5'-adenosyl) tetraphosphate => 2 ADP in the cytosol. P1 P4 bis5 adenosyl tetraphosphate nucleotidebisphosphohydrolase (EC 3.6.1.41), encoded by Psychrobacter_glaciei_S31_bc26__testmultiplegenomes.RAST.CDS.1147.
- ATP + H+ + AMP <=> 2 ADP in the cytosol. ATP AMP phosphotransferase (EC 2.7.4.3), encoded by Psychrobacter_glaciei_S31_bc26__testmultiplegenomes.RAST.CDS.1839.
- H2O + 2 H+ + Urea => CO2 + 2 Ammonium in the cytosol. Urea amidohydrolase (EC 3.5.1.5), encoded by (Psychrobacter_glaciei_S31_bc26__testmultiplegenomes.RAST.CDS.1338 and Psychrobacter_glaciei_S31_bc26__testmultiplegenomes.RAST.CDS.1343 and Psychrobacter_glaciei_S31_bc26__testmultiplegenomes.RAST.CDS.1341 and Psychrobacter_glaciei_S31_bc26__testmultiplegenomes.RAST.CDS.1342) or (Psychrobacter_glaciei_S31_bc26__testmultiplegenomes.RAST.CDS.1340 and Psychrobacter_glaciei_S31_bc26__testmultiplegenomes.RAST.CDS.1339).
- H2O + AMP => Phosphate + Adenosine in the cytosol. Adenosine 5 monophosphate phosphohydrolase (EC 3.1.3.5), encoded by Psychrobacter_glaciei_S31_bc26__testmultiplegenomes.RAST.CDS.1888 or Psychrobacter_glaciei_S31_bc26__testmultiplegenomes.RAST.CDS.116.
- ATP + Adenosine => H+ + ADP + AMP in the cytosol. ATP adenosine 5 phosphotransferase (EC 2.7.1.20, 2.7.1.74), encoded by unknown gene.
- H2O + H+ + Adenosine => Ammonium + Inosine in the cytosol. Adenosine aminohydrolase (EC 3.5.4.4), encoded by Psychrobacter_glaciei_S31_bc26__testmultiplegenomes.RAST.CDS.2158.
- ATP + GDP <=> ADP + GTP in the cytosol. ATP GDP phosphotransferase (EC 2.7.4.6), encoded by Psychrobacter_glaciei_S31_bc26__testmultiplegenomes.RAST.CDS.1901.
- H2O + GTP => H+ + Phosphate + GDP in the cytosol. GTP phosphohydrolase (EC 3.6.1.15, 3.6.1.5, 3.6.5.1), encoded by Psychrobacter_glaciei_S31_bc26__testmultiplegenomes.RAST.CDS.1835.
- H2O + Guanosine 3',5'-bis(diphosphate) => Diphosphate + GDP in the cytosol. guanosine 3 5 bisdiphosphate 3 diphosphohydrolase (EC 3.1.7.2), encoded by Psychrobacter_glaciei_S31_bc26__testmultiplegenomes.RAST.CDS.390.
- H2O + GTP => 2 H+ + Diphosphate + GMP in the cytosol. GTP diphosphohydrolase diphosphate forming (EC 3.6.1.19, 3.6.1.8), encoded by Psychrobacter_glaciei_S31_bc26__testmultiplegenomes.RAST.CDS.2570.
- ATP + H+ + GMP <=> ADP + GDP in the cytosol. ATP GMP phosphotransferase (EC 2.7.4.8), encoded by Psychrobacter_glaciei_S31_bc26__testmultiplegenomes.RAST.CDS.393.
- H2O + GMP => Phosphate + Guanosine in the cytosol. Guanosine 5 monophosphate phosphohydrolase (EC 3.1.3.5), encoded by Psychrobacter_glaciei_S31_bc26__testmultiplegenomes.RAST.CDS.1888 or Psychrobacter_glaciei_S31_bc26__testmultiplegenomes.RAST.CDS.116 or Psychrobacter_glaciei_S31_bc26__testmultiplegenomes.RAST.CDS.2509.
- ATP + GTP => 2 H+ + AMP + Guanosine 3'-diphosphate 5'-triphosphate in the cytosol. ATP GTP 3 diphosphotransferase (EC 2.7.6.5), encoded by Psychrobacter_glaciei_S31_bc26__testmultiplegenomes.RAST.CDS.2255 or Psychrobacter_glaciei_S31_bc26__testmultiplegenomes.RAST.CDS.390 or Psychrobacter_glaciei_S31_bc26__testmultiplegenomes.RAST.CDS.2704.
- ATP + Sulfate <=> Diphosphate + Adenosine 5'-phosphosulfate in the cytosol. ATP sulfate adenylyltransferase (EC 2.7.7.4), encoded by Psychrobacter_glaciei_S31_bc26__testmultiplegenomes.RAST.CDS.1221.
- ATP + IDP <=> ADP + ITP in the cytosol. ATP IDP phosphotransferase (EC 2.7.4.6), encoded by Psychrobacter_glaciei_S31_bc26__testmultiplegenomes.RAST.CDS.1901.
- H2O + ITP => 2 H+ + Diphosphate + IMP in the cytosol. Inosine 5 triphosphate pyrophosphohydrolase (EC 3.6.1.-, 3.6.1.19, 3.6.1.8), encoded by Psychrobacter_glaciei_S31_bc26__testmultiplegenomes.RAST.CDS.147.
- H2O + IMP => Phosphate + Inosine in the cytosol. Inosine 5 monophosphate phosphohydrolase (EC 3.1.3.5, 3.1.3.99), encoded by Psychrobacter_glaciei_S31_bc26__testmultiplegenomes.RAST.CDS.1888 or Psychrobacter_glaciei_S31_bc26__testmultiplegenomes.RAST.CDS.116 or Psychrobacter_glaciei_S31_bc26__testmultiplegenomes.RAST.CDS.2509.
- H2O + IMP <=> 5-Formamido-1-(5-phospho-D-ribosyl)imidazole-4-carboxamide in the cytosol. IMP 1 2 hydrolase decyclizing (EC 2.1.2.3, 3.5.4.10), encoded by Psychrobacter_glaciei_S31_bc26__testmultiplegenomes.RAST.CDS.1765.
- 10-Formyltetrahydrofolate + 5-Amino-1-(5-Phospho-D-ribosyl)imidazole-4-carboxamide <=> 5,6,7,8-Tetrahydrofolate + 5-Formamido-1-(5-phospho-D-ribosyl)imidazole-4-carboxamide in the cytosol. 10 Formyltetrahydrofolate 5 phosphoribosyl 5 amino 4 imidazolecarboxamide formyltransferase (EC 2.1.2.3), encoded by Psychrobacter_glaciei_S31_bc26__testmultiplegenomes.RAST.CDS.1765.
- 10-Formyltetrahydrofolate + N1-(5-Phospho-D-ribosyl)glycinamide <=> H+ + 5,6,7,8-Tetrahydrofolate + N2-Formyl-N1-(5-phospho-D-ribosyl)glycinamide in the cytosol. 10 Formyltetrahydrofolate 5 phosphoribosylglycinamide formyltransferase (EC 2.1.2.2), encoded by Psychrobacter_glaciei_S31_bc26__testmultiplegenomes.RAST.CDS.561.
- ATP + H2O + L-Glutamine + N2-Formyl-N1-(5-phospho-D-ribosyl)glycinamide => H+ + ADP + Phosphate + L-Glutamate + 2-(Formamido)-N1-(5-phospho-D-ribosyl)acetamidine in the cytosol. 5 Phosphoribosylformylglycinamide L glutamine amido ligase ADP forming (EC 6.3.5.3), encoded by Psychrobacter_glaciei_S31_bc26__testmultiplegenomes.RAST.CDS.2452 and Psychrobacter_glaciei_S31_bc26__testmultiplegenomes.RAST.CDS.2452.
- ATP + 2-(Formamido)-N1-(5-phospho-D-ribosyl)acetamidine => H+ + ADP + Phosphate + 5-amino-1-(5-phospho-D-ribosyl)imidazole in the cytosol. 2 Formamido N1 5 phosphoribosylacetamidine cyclo ligase ADP forming (EC 6.3.3.1), encoded by Psychrobacter_glaciei_S31_bc26__testmultiplegenomes.RAST.CDS.562.
- ATP + Bicarbonate + 5-amino-1-(5-phospho-D-ribosyl)imidazole => H+ + ADP + Phosphate + 5-phosphoribosyl-5-carboxyaminoimidazole in the cytosol. 5 amino 1 5 phospho D ribosylimidazole carbon dioxide ligase ADP forming (EC 6.3.4.18), encoded by Psychrobacter_glaciei_S31_bc26__testmultiplegenomes.RAST.CDS.2344.
- 5-phosphoribosyl-5-carboxyaminoimidazole <=> 5-amino-1-(5-phospho-D-ribosyl)imidazole-4-carboxylate in the cytosol. 5 carboxyamino 1 5 phospho D ribosylimidazole carboxymutase (EC 5.4.99.18), encoded by Psychrobacter_glaciei_S31_bc26__testmultiplegenomes.RAST.CDS.2343.
- ATP + L-Aspartate + 5-amino-1-(5-phospho-D-ribosyl)imidazole-4-carboxylate => H+ + ADP + Phosphate + (S)-2-[5-Amino-1-(5-phospho-D-ribosyl)imidazole-4-carboxamido]succinate in the cytosol. 1 5 Phosphoribosyl 5 amino 4 carboxyimidazole L aspartate ligase ADP forming (EC 6.3.2.6), encoded by Psychrobacter_glaciei_S31_bc26__testmultiplegenomes.RAST.CDS.2526.
- (S)-2-[5-Amino-1-(5-phospho-D-ribosyl)imidazole-4-carboxamido]succinate <=> H+ + Fumarate + 5-Amino-1-(5-Phospho-D-ribosyl)imidazole-4-carboxamide in the cytosol. 1 5 Phosphoribosyl 5 amino 4 N succinocarboxamide imidazole AMP lyase (EC 4.3.2.2), encoded by Psychrobacter_glaciei_S31_bc26__testmultiplegenomes.RAST.CDS.1542.
- H+ + Diphosphate + 5-Amino-1-(5-Phospho-D-ribosyl)imidazole-4-carboxamide <=> 5-Phospho-alpha-D-ribose 1-diphosphate + 5a4icamide in the cytosol. 1 5 Phosphoribosyl 5 amino 4 imidazolecarboxamide pyrophosphate phosphoribosyltransferase (EC 2.4.2.7), encoded by Psychrobacter_glaciei_S31_bc26__testmultiplegenomes.RAST.CDS.1474.
- 5-Phospho-alpha-D-ribose 1-diphosphate + Adenine => H+ + Diphosphate + AMP in the cytosol. AMP diphosphate phospho D ribosyltransferase (EC 2.4.2.7, 2.4.2.8), encoded by Psychrobacter_glaciei_S31_bc26__testmultiplegenomes.RAST.CDS.1474.
- H2O + L-Glutamine + 5-Phospho-alpha-D-ribose 1-diphosphate => H+ + Diphosphate + L-Glutamate + 5-Phospho-beta-D-ribosylamine in the cytosol. 5 phosphoribosylamine diphosphate phospho alpha D ribosyltransferase glutamate amidating (EC 2.4.2.14), encoded by Psychrobacter_glaciei_S31_bc26__testmultiplegenomes.RAST.CDS.1110.
- ATP + Glycine + 5-Phospho-beta-D-ribosylamine => H+ + ADP + Phosphate + N1-(5-Phospho-D-ribosyl)glycinamide in the cytosol. 5 Phospho D ribosylamine glycine ligase ADP forming (EC 6.3.4.13), encoded by Psychrobacter_glaciei_S31_bc26__testmultiplegenomes.RAST.CDS.1211.
- 5-Phospho-alpha-D-ribose 1-diphosphate + Hypoxanthine => H+ + Diphosphate + IMP in the cytosol. IMP diphosphate phospho D ribosyltransferase (EC 2.4.2.8), encoded by Psychrobacter_glaciei_S31_bc26__testmultiplegenomes.RAST.CDS.1312.
- H2O + Nicotinamide adenine dinucleotide + IMP <=> H+ + Nicotinamide adenine dinucleotide - reduced + Xanthosine 5'-phosphate in the cytosol. IMP NAD plus oxidoreductase (EC 1.1.1.205), encoded by Psychrobacter_glaciei_S31_bc26__testmultiplegenomes.RAST.CDS.1606.
- ATP + H2O + L-Glutamine + Xanthosine 5'-phosphate => 3 H+ + Diphosphate + AMP + L-Glutamate + GMP in the cytosol. Xanthosine 5 phosphate L glutamine amido ligase AMP forming (EC 6.3.5.2), encoded by Psychrobacter_glaciei_S31_bc26__testmultiplegenomes.RAST.CDS.2720 or Psychrobacter_glaciei_S31_bc26__testmultiplegenomes.RAST.CDS.2720.
- H2O + Xanthosine 5'-phosphate => Phosphate + Xanthosine in the cytosol. Xanthosine 5 phosphate phosphohydrolase (EC 3.1.3.5), encoded by Psychrobacter_glaciei_S31_bc26__testmultiplegenomes.RAST.CDS.1888 or Psychrobacter_glaciei_S31_bc26__testmultiplegenomes.RAST.CDS.116 or Psychrobacter_glaciei_S31_bc26__testmultiplegenomes.RAST.CDS.2509.
- GTP + L-Aspartate + IMP => 2 H+ + Phosphate + GDP + N6-(1,2-Dicarboxyethyl)-AMP in the cytosol. IMP L aspartate ligase GDP forming (EC 6.3.4.4), encoded by Psychrobacter_glaciei_S31_bc26__testmultiplegenomes.RAST.CDS.1902.
- N6-(1,2-Dicarboxyethyl)-AMP <=> AMP + Fumarate in the cytosol. N6 1 2 dicarboxyethylAMP AMP lyase fumarate forming (EC 4.3.2.2), encoded by Psychrobacter_glaciei_S31_bc26__testmultiplegenomes.RAST.CDS.1542 or Psychrobacter_glaciei_S31_bc26__testmultiplegenomes.RAST.CDS.1542.
- 5-Phospho-alpha-D-ribose 1-diphosphate + Guanine => H+ + Diphosphate + GMP in the cytosol. GMP diphosphate 5 phospho alpha D ribosyltransferase (EC 2.4.2.22, 2.4.2.7, 2.4.2.8), encoded by Psychrobacter_glaciei_S31_bc26__testmultiplegenomes.RAST.CDS.1312.
- H2O + ADPribose => 2 H+ + AMP + Alpha-D-Ribose 5-phosphate in the cytosol. ADP ribose ribophosphohydrolase (EC 3.6.1.-, 3.6.1.13, 3.6.1.21), encoded by Psychrobacter_glaciei_S31_bc26__testmultiplegenomes.RAST.CDS.175.
- ATP + H+ + DAMP <=> ADP + DADP in the cytosol. ATP dAMP phosphotransferase (EC 2.7.4.11, 2.7.4.3), encoded by Psychrobacter_glaciei_S31_bc26__testmultiplegenomes.RAST.CDS.1839.
- ATP + DADP <=> ADP + DATP in the cytosol. ATP dADP phosphotransferase (EC 2.7.4.6), encoded by Psychrobacter_glaciei_S31_bc26__testmultiplegenomes.RAST.CDS.1901.
- H2O + Nicotinamide adenine dinucleotide + Hypoxanthine <=> H+ + Nicotinamide adenine dinucleotide - reduced + Xanthine in the cytosol. hypoxanthine NAD plus oxidoreductase (EC 1.17.1.4), encoded by Psychrobacter_glaciei_S31_bc26__testmultiplegenomes.RAST.CDS.474.
- H2O + Nicotinamide adenine dinucleotide + Xanthine => H+ + Nicotinamide adenine dinucleotide - reduced + Urate in the cytosol. xanthine NAD plus oxidoreductase (EC 1.1.1.204, 1.17.1.4), encoded by Psychrobacter_glaciei_S31_bc26__testmultiplegenomes.RAST.CDS.474.
- H2O + DAMP => Phosphate + Deoxyadenosine in the cytosol. 2 Deoxyadenosine 5 monophosphate phosphohydrolase (EC 3.1.3.5), encoded by Psychrobacter_glaciei_S31_bc26__testmultiplegenomes.RAST.CDS.116 or Psychrobacter_glaciei_S31_bc26__testmultiplegenomes.RAST.CDS.1888 or Psychrobacter_glaciei_S31_bc26__testmultiplegenomes.RAST.CDS.2509.
- H2O + H+ + Deoxyadenosine => Ammonium + Deoxyinosine in the cytosol. Deoxyadenosine aminohydrolase (EC 3.5.4.4), encoded by Psychrobacter_glaciei_S31_bc26__testmultiplegenomes.RAST.CDS.2158.
- H2O + XTP => 2 H+ + Diphosphate + Xanthosine 5'-phosphate in the cytosol. XTP pyrophosphohydrolase (EC 3.6.1.-, 3.6.1.19, 3.6.1.66), encoded by Psychrobacter_glaciei_S31_bc26__testmultiplegenomes.RAST.CDS.147.
- ATP + DIDP; 2'-deoxyinosine-5'-diphosphate(3-) <=> ADP + DITP(4-) in the cytosol. ATP dIDP phosphotransferase (EC 2.7.4.6), encoded by Psychrobacter_glaciei_S31_bc26__testmultiplegenomes.RAST.CDS.1901.
- H2O + DITP(4-) => 2 H+ + Diphosphate + DIMP C10H12N4O7P in the cytosol. 2 Deoxyinosine 5 triphosphate pyrophosphohydrolase (EC 3.6.1.-, 3.6.1.19), encoded by Psychrobacter_glaciei_S31_bc26__testmultiplegenomes.RAST.CDS.147.
- 5hxudidzcba => CO2 + alltn_R in the cytosol. R06605, encoded by unknown gene.
- ADP + Reduced thioredoxin => H2O + DADP + Oxidized thioredoxin in the cytosol. 2 Deoxyadenosine 5 diphosphate oxidized thioredoxin 2 oxidoreductase (EC 1.17.4.1), encoded by Psychrobacter_glaciei_S31_bc26__testmultiplegenomes.RAST.CDS.991 or Psychrobacter_glaciei_S31_bc26__testmultiplegenomes.RAST.CDS.997.
- GDP + Reduced thioredoxin => H2O + DGDP + Oxidized thioredoxin in the cytosol. 2 Deoxyguanosine 5 diphosphate oxidized thioredoxin 2 oxidoreductase (EC 1.17.4.1), encoded by Psychrobacter_glaciei_S31_bc26__testmultiplegenomes.RAST.CDS.75 or Psychrobacter_glaciei_S31_bc26__testmultiplegenomes.RAST.CDS.991 or Psychrobacter_glaciei_S31_bc26__testmultiplegenomes.RAST.CDS.997.
- ATP + DGDP <=> ADP + DGTP in the cytosol. ATP dGDP phosphotransferase (EC 2.7.4.6), encoded by Psychrobacter_glaciei_S31_bc26__testmultiplegenomes.RAST.CDS.1901.
- H2O + DGTP => 2 H+ + Diphosphate + DGMP in the cytosol. 2 Deoxyguanosine 5 triphosphate diphosphohydrolase (EC 3.6.1.-, 3.6.1.19), encoded by Psychrobacter_glaciei_S31_bc26__testmultiplegenomes.RAST.CDS.2570.
- H2O + DGMP => Phosphate + Deoxyguanosine in the cytosol. 2 Deoxyguanosine 5 monophosphate phosphohydrolase (EC 3.1.3.5), encoded by Psychrobacter_glaciei_S31_bc26__testmultiplegenomes.RAST.CDS.2509 or Psychrobacter_glaciei_S31_bc26__testmultiplegenomes.RAST.CDS.1888 or Psychrobacter_glaciei_S31_bc26__testmultiplegenomes.RAST.CDS.116.
- ATP + H+ + DGMP <=> ADP + DGDP in the cytosol. ATP dGMP phosphotransferase (EC 2.7.4.12, 2.7.4.8), encoded by Psychrobacter_glaciei_S31_bc26__testmultiplegenomes.RAST.CDS.393.

Genes: Psychrobacter_glaciei_S31_bc26__testmultiplegenomes.RAST.CDS.2570, Psychrobacter_glaciei_S31_bc26__testmultiplegenomes.RAST.CDS.556, Psychrobacter_glaciei_S31_bc26__testmultiplegenomes.RAST.CDS.1147, Psychrobacter_glaciei_S31_bc26__testmultiplegenomes.RAST.CDS.1839, Psychrobacter_glaciei_S31_bc26__testmultiplegenomes.RAST.CDS.1338, Psychrobacter_glaciei_S31_bc26__testmultiplegenomes.RAST.CDS.1343, Psychrobacter_glaciei_S31_bc26__testmultiplegenomes.RAST.CDS.1341, Psychrobacter_glaciei_S31_bc26__testmultiplegenomes.RAST.CDS.1342, Psychrobacter_glaciei_S31_bc26__testmultiplegenomes.RAST.CDS.1340, Psychrobacter_glaciei_S31_bc26__testmultiplegenomes.RAST.CDS.1339, Psychrobacter_glaciei_S31_bc26__testmultiplegenomes.RAST.CDS.1888, Psychrobacter_glaciei_S31_bc26__testmultiplegenomes.RAST.CDS.116, Psychrobacter_glaciei_S31_bc26__testmultiplegenomes.RAST.CDS.1474, Psychrobacter_glaciei_S31_bc26__testmultiplegenomes.RAST.CDS.22, Psychrobacter_glaciei_S31_bc26__testmultiplegenomes.RAST.CDS.21, Psychrobacter_glaciei_S31_bc26__testmultiplegenomes.RAST.CDS.1901, Psychrobacter_glaciei_S31_bc26__testmultiplegenomes.RAST.CDS.393, Psychrobacter_glaciei_S31_bc26__testmultiplegenomes.RAST.CDS.1835, Psychrobacter_glaciei_S31_bc26__testmultiplegenomes.RAST.CDS.390, Psychrobacter_glaciei_S31_bc26__testmultiplegenomes.RAST.CDS.2255, Psychrobacter_glaciei_S31_bc26__testmultiplegenomes.RAST.CDS.2704, Psychrobacter_glaciei_S31_bc26__testmultiplegenomes.RAST.CDS.1221, Psychrobacter_glaciei_S31_bc26__testmultiplegenomes.RAST.CDS.147, Psychrobacter_glaciei_S31_bc26__testmultiplegenomes.RAST.CDS.175, Psychrobacter_glaciei_S31_bc26__testmultiplegenomes.RAST.CDS.1110, Psychrobacter_glaciei_S31_bc26__testmultiplegenomes.RAST.CDS.1542, Psychrobacter_glaciei_S31_bc26__testmultiplegenomes.RAST.CDS.2509, Psychrobacter_glaciei_S31_bc26__testmultiplegenomes.RAST.CDS.1765, Psychrobacter_glaciei_S31_bc26__testmultiplegenomes.RAST.CDS.1606, Psychrobacter_glaciei_S31_bc26__testmultiplegenomes.RAST.CDS.1312, Psychrobacter_glaciei_S31_bc26__testmultiplegenomes.RAST.CDS.1902, Psychrobacter_glaciei_S31_bc26__testmultiplegenomes.RAST.CDS.2720, Psychrobacter_glaciei_S31_bc26__testmultiplegenomes.RAST.CDS.2158, Psychrobacter_glaciei_S31_bc26__testmultiplegenomes.RAST.CDS.474, Psychrobacter_glaciei_S31_bc26__testmultiplegenomes.RAST.CDS.1211, Psychrobacter_glaciei_S31_bc26__testmultiplegenomes.RAST.CDS.562, Psychrobacter_glaciei_S31_bc26__testmultiplegenomes.RAST.CDS.561, Psychrobacter_glaciei_S31_bc26__testmultiplegenomes.RAST.CDS.2452, Psychrobacter_glaciei_S31_bc26__testmultiplegenomes.RAST.CDS.2526, Psychrobacter_glaciei_S31_bc26__testmultiplegenomes.RAST.CDS.2344, Psychrobacter_glaciei_S31_bc26__testmultiplegenomes.RAST.CDS.2343, Psychrobacter_glaciei_S31_bc26__testmultiplegenomes.RAST.CDS.991, Psychrobacter_glaciei_S31_bc26__testmultiplegenomes.RAST.CDS.997, Psychrobacter_glaciei_S31_bc26__testmultiplegenomes.RAST.CDS.75